Organism: Eragrostis curvula. Proteins placed by automatic annotation (unreviewed entries).

Member: glucose-1-phosphate adenylyltransferase (EC 2.7.7.27). Genes: EJB05_51984 (A0A5J9SUG9), EJB05_49719 (A0A5J9T4Z2), EJB05_49905 (A0A5J9T7Y9), EJB05_42496 (A0A5J9TCE0), EJB05_31082 (A0A5J9UCH0), EJB05_31153 (A0A5J9UCU7), EJB05_13309 (A0A5J9VW50), EJB05_04692 (A0A5J9WB37), EJB05_04673 (A0A5J9WBC7)
  alpha-D-glucose 1-phosphate + ATP + H(+) = ADP-alpha-D-glucose + diphosphate [RHEA:12120]
Member: NDP-glucose--starch glucosyltransferase (EC 2.4.1.242). Genes: EJB05_46461 (A0A5J9TQ66), EJB05_12876 (A0A5J9VV05)
  an NDP-alpha-D-glucose + [(1->4)-alpha-D-glucosyl](n) = [(1->4)-alpha-D-glucosyl](n+1) + a ribonucleoside 5'-diphosphate + H(+) [RHEA:15873]
Member: starch synthase (EC 2.4.1.21). Genes: EJB05_54647 (A0A5J9SLY5), EJB05_53431 (A0A5J9SQ15), EJB05_45544 (A0A5J9TKJ5), EJB05_45546 (A0A5J9TKX4), EJB05_46094 (A0A5J9TM04), EJB05_46084 (A0A5J9TMK6), EJB05_38356 (A0A5J9TTX1), EJB05_38250 (A0A5J9TU76), EJB05_36695 (A0A5J9UAB4), EJB05_19282 (A0A5J9UWY9), EJB05_19292 (A0A5J9UWZ9), EJB05_19291 (A0A5J9UXL6), EJB05_22245 (A0A5J9V3W8), EJB05_09583 (A0A5J9W5C5)
  [(1->4)-alpha-D-glucosyl](n) + ADP-alpha-D-glucose = [(1->4)-alpha-D-glucosyl](n+1) + ADP + H(+) [RHEA:18189]
Other members. Genes: EJB05_40896 (A0A5J9T8G1), EJB05_44233 (A0A5J9TH45), EJB05_44198 (A0A5J9TH94), EJB05_38132 (A0A5J9TTB0), EJB05_20018 (A0A5J9UXC1), EJB05_21483 (A0A5J9V125)

Pathway: starch biosynthesis (glycan biosynthesis) in Eragrostis curvula.
